bivalirudin pharmacodynamics pathway
Ictidomys tridecemlineatus, Rat Genome Database Pathway Ontology annotations

The pathway of bivalirudin-target interaction and of the biochemical or physiological responses to drug. The drug is a bivalent direct thrombin inhibitor. Genetic variations can cause differences in the response of the organism to the drug.

Identifier: PW:0002149
Parent terms: is a bivalirudin drug pathway
Evidence codes: ISO sequence orthology

Genes annotated directly: ISO from SMPDB (20):
Col1a1 F10 F11 F12 F13a1 F13b F2 F3 F5 F7 F8 F9 Fga Fgb Fgg Ggcx Klkb1 Plat Plg Vkorc1
